Phenylalanine metabolism - Aotus nancymaae (Ma's night monkey)
KEGG pathway anan00360
Organism: Aotus nancymaae (Ma's night monkey) (Eukaryotes > Animals > Mammals > Primates)
Projected from a reference pathway through KEGG orthologs, so not all of it need apply to this organism.
Class: Metabolism > Amino acid metabolism

Reactions
  Phenylpyruvate <=> L-Phenylalanine. L-Phenylalanine + 2-Oxoglutarate <=> Phenylpyruvate + L-Glutamate (R00694, EC 2.6.1.1, 2.6.1.5). Catalysed by tyrosine aminotransferase: TAT (105706849); aspartate aminotransferase, cytoplasmic: GOT1 (105708207), GOT1L1 (105733498); aspartate aminotransferase, mitochondrial: GOT2 (105713997), 135274908.
  Phenylpyruvate => 2-Hydroxyphenylacetate. Phenylpyruvate + Oxygen <=> 2-Hydroxyphenylacetate + CO2 (R01372, EC 1.13.11.27). Catalysed by 4-hydroxyphenylpyruvate dioxygenase: HPD (105734189).
  Phenylacetaldehyde <=> Phenylacetic acid. Phenylacetaldehyde + NAD+ + H2O <=> Phenylacetic acid + NADH + H+ (R02536, EC 1.2.1.5). Catalysed by aldehyde dehydrogenase (NAD(P)+): ALDH3B2 (105717661), ALDH3B1 (105717664), ALDH3A1 (105730700).
  Phenylacetaldehyde <=> Phenylacetic acid. Phenylacetaldehyde + NADP+ + H2O <=> Phenylacetic acid + NADPH + H+ (R02537, EC 1.2.1.5). Catalysed by aldehyde dehydrogenase (NAD(P)+): ALDH3B2, ALDH3B1, ALDH3A1.
  Phenylpyruvate <=> 2-Hydroxy-3-phenylpropenoate (R01378, EC 5.3.2.1). Catalysed by phenylpyruvate tautomerase: MIF (105718451).
  L-Phenylalanine => Phenylpyruvate. L-Phenylalanine + H2O + Oxygen <=> Phenylpyruvate + Ammonia + Hydrogen peroxide (R00689, EC 1.4.3.2). Catalysed by L-amino-acid oxidase: IL4I1 (105723189).
  L-Phenylalanine => Phenethylamine. L-Phenylalanine <=> Phenethylamine + CO2 (R00699, EC 4.1.1.28). Catalysed by aromatic-L-amino-acid/L-tryptophan decarboxylase: DDC (105721740).
  Phenethylamine <=> Phenylacetaldehyde. Phenethylamine + Oxygen + H2O <=> Phenylacetaldehyde + Ammonia + Hydrogen peroxide (R02613, EC 1.4.3.21, 1.4.3.4). Catalysed by monoamine oxidase: MAOA (105714241), MAOB (105714277); primary-amine oxidase: AOC2 (105711272), 110568892.
  L-Phenylalanine => L-Tyrosine. Tetrahydrobiopterin + L-Phenylalanine + Oxygen <=> Dihydrobiopterin + L-Tyrosine + H2O (R01795, EC 1.14.16.1). Catalysed by phenylalanine-4-hydroxylase: PAH (105728704).

Compounds on the reference map, across all species
Pyruvate; Acetyl-CoA; Succinate; L-Phenylalanine; L-Tyrosine; Acetaldehyde; Succinyl-CoA; Fumarate; Phenylpyruvate; trans-Cinnamate; Benzoyl-CoA; Phenylacetyl-CoA; 2-Hydroxy-2,4-pentadienoate; Phenylacetaldehyde; 4-Hydroxyphenylacetate; 3-(2-Hydroxyphenyl)propanoate; trans-2-Hydroxycinnamate; alpha-Oxo-benzeneacetic acid; 3-Oxoadipyl-CoA; D-Phenylalanine; 2-Phenylacetamide; 2-Hydroxy-3-phenylpropenoate; N-Acetyl-L-phenylalanine; 4-Hydroxy-2-oxopentanoate; 3-(2,3-Dihydroxyphenyl)propanoate; Phenylacetylglutamine; 2-Hydroxy-6-oxonona-2,4-diene-1,9-dioate; Phenethylamine; 3-Hydroxyphenylacetate; Phenylacetylglycine; Phenyllactate; Phenylpropanoate; 2-Hydroxyphenylacetate; Phenylethyl alcohol; 2,6-Dihydroxyphenylacetate; Phenylacetic acid; 3-(3-Hydroxyphenyl)propanoic acid; cis-3-(Carboxy-ethyl)-3,5-cyclo-hexadiene-1,2-diol; trans-3-Hydroxycinnamate; cis-3-(3-Carboxyethenyl)-3,5-cyclohexadiene-1,2-diol; trans-2,3-Dihydroxycinnamate; 2-Hydroxy-6-ketononatrienedioate; 5-Carboxy-2-pentenoyl-CoA; (3S)-3-Hydroxyadipyl-CoA; Phenylglyoxylyl-CoA; 3-Oxo-5,6-dehydrosuberyl-CoA; 3-Oxo-5,6-dehydrosuberyl-CoA semialdehyde; 2-Oxepin-2(3H)-ylideneacetyl-CoA; 2-(1,2-Epoxy-1,2-dihydrophenyl)acetyl-CoA

Related pathways
  Glycolysis / Gluconeogenesis; Citrate cycle (TCA cycle); Tyrosine metabolism; Phenylalanine, tyrosine and tryptophan biosynthesis
